GDP-mannose biosynthesis

Organism: Fragaria vesca subsp. Vesca
Source: Fvesca_vescaCyc enzyme list, placed on PMN pathways by enzyme name (computationally predicted pathway/genome database)

Identifier: PWY-5659
Pathway class: GDP-sugar Biosynthesis
Linked pathways: GDP-α-D-mannose -> GDP-L-fucose biosynthesis I (from GDP-D-mannose)
Evidence in the reference record: experimental

Summary (from the reference record of this pathway):
General Information: Most of the carbon fixed by higher plants is used in the the synthesis of the cell wall. In addition, smaller amounts are also incorporated into a variety of glycosylated molecules, such as glycoproteins, proteoglycans and glycolipids. The enzymes involved in the synthesis of these molecules are known as glycosyltransferases, which utilize nucleoside 5'-diphospho-sugars (also known as or NTP-sugars, sugar nucleotides or nucleotide sugars) as donor substrates. Two of the major points of synthesis of NTP-sugars are the synthesis of UDP-D-glucose and GDP-α-D-mannose, from which most other NTP-sugars are derived. GDP-α-D-mannose is synthesized from α-D-mannose 1-phosphate and GTP by a GDP-mannose pyrophosphorylase. GDP-mannose is a precursor for a number of other GDP-sugars including GDP-L-fucose and GDP-β-L-galactose, the latter being involved in ascorbic acid (vitamin C) biosynthesis (see L-ascorbate biosynthesis I (L-galactose pathway)). Furthermore, GDP-mannose is important for the addition of mannose residues to cell wall molecules [PMID 11226227], as well as a precursor of GDP-fucose (see GDP-L-fucose biosynthesis I (from GDP-D-mannose)), which is used to add fucose residues [PMID 10373113, 11226227].

Reactions in order:
1. α-D-glucose 6-phosphate <=> β-D-fructofuranose 6-phosphate (EC 5.3.1.9; PGLUCISOM-RXN)
   enzyme: glucose-6-phosphate isomerase, encoded by FvH4_2g39910, FvH4_5g35680
2. β-D-fructofuranose 6-phosphate <=> D-mannopyranose 6-phosphate (EC 5.3.1.8; MANNPISOM-RXN)
   enzyme: mannose-6-phosphate isomerase, encoded by FvH4_2g35130, FvH4_4g07120, FvH4_4g27070, FvH4_5g21090
3. D-mannopyranose 6-phosphate => α-D-mannose 1-phosphate (EC 5.4.2.8; PHOSMANMUT-RXN)
   enzyme: phosphomannomutase, encoded by FvH4_7g13630, FvH4_7g19370, FvH4_4g32820
4. H+ + α-D-mannose 1-phosphate + GTP => GDP-α-D-mannose + diphosphate (EC 2.7.7.13; 2.7.7.13-RXN)
   enzyme: mannose-1-phosphate guanylyltransferase, encoded by FvH4_6g49920, FvH4_7g23380, FvH4_5g16340

Genes (12): FvH4_2g39910, FvH4_5g35680, FvH4_2g35130, FvH4_4g07120, FvH4_4g27070, FvH4_5g21090, FvH4_7g13630, FvH4_7g19370, FvH4_4g32820, FvH4_6g49920, FvH4_7g23380, FvH4_5g16340
